Pathway: Cysteine and methionine metabolism - Desulfitobacterium dichloroeliminans
KEGG pathway ddl00270
Organism: Desulfitobacterium dichloroeliminans (Prokaryotes > Bacteria > Clostridia > Desulfitobacterium)
Genes are placed on KEGG's reference pathway by orthology. The organism may not use every step.
Class: Metabolism > Amino acid metabolism

## Cysteine biosynthesis, serine => cysteine (module M00021, complete in this genome)
1. L-Serine <=> O-Acetyl-L-serine. L-Serine + Acetyl-CoA <=> O-Acetyl-L-serine + CoA (R00586, EC 2.3.1.30). Catalysed by serine O-acetyltransferase: Desdi_0410, Desdi_3213.
2. O-Acetyl-L-serine + Hydrogen sulfide => L-Cysteine. O-Acetyl-L-serine + Hydrogen sulfide <=> L-Cysteine + Acetate (R00897, EC 2.5.1.47). Catalysed by cysteine synthase: Desdi_0928, Desdi_1096.

## Methionine biosynthesis, aspartate => homoserine => methionine (module M00017, partly present)
1. L-Aspartate => 4-Phospho-L-aspartate. ATP + L-Aspartate <=> ADP + 4-Phospho-L-aspartate (R00480, EC 2.7.2.4). Catalysed by aspartate kinase: Desdi_2246, Desdi_2562.
2. 4-Phospho-L-aspartate => L-Aspartate 4-semialdehyde. L-Aspartate 4-semialdehyde + Orthophosphate + NADP+ <=> 4-Phospho-L-aspartate + NADPH + H+ (R02291, EC 1.2.1.11). Catalysed by aspartate-semialdehyde dehydrogenase: Desdi_2563.
3. L-Aspartate 4-semialdehyde <=> L-Homoserine. L-Homoserine + NAD+ <=> L-Aspartate 4-semialdehyde + NADH + H+ (R01773, EC 1.1.1.3). Catalysed by homoserine dehydrogenase: Desdi_1610. Alternatively: L-Homoserine + NADP+ <=> L-Aspartate 4-semialdehyde + NADPH + H+ (R01775, EC 1.1.1.3). Catalysed by homoserine dehydrogenase: Desdi_1610.
4. L-Homoserine <=> O-Succinyl-L-homoserine. Succinyl-CoA + L-Homoserine <=> CoA + O-Succinyl-L-homoserine (R01777, EC 2.3.1.46). Catalysed by homoserine O-succinyltransferase/O-acetyltransferase: Desdi_3319.
5. O-Succinyl-L-homoserine => L-Cystathionine. Reaction R03260. No gene is listed for this step.
6. From the product of step 3: L-Homoserine => O-Phospho-L-homoserine. ATP + L-Homoserine <=> ADP + O-Phospho-L-homoserine (R01771, EC 2.7.1.39). Catalysed by homoserine kinase: Desdi_1609.
7. O-Phospho-L-homoserine => L-Cystathionine. Reaction R13363. No gene is listed for this step.
8. L-Cystathionine => L-Homocysteine. Reaction R01286. No gene is listed for this step.
9. L-Homocysteine => L-Methionine. 5-Methyltetrahydrofolate + L-Homocysteine <=> Tetrahydrofolate + L-Methionine (R00946, EC 2.1.1.13). Catalysed by 5-methyltetrahydrofolate--homocysteine methyltransferase: Desdi_0377.

## Methionine degradation (module M00035, partly present)
1. L-Methionine => S-Adenosyl-L-methionine. Orthophosphate + Diphosphate + S-Adenosyl-L-methionine <=> ATP + L-Methionine + H2O (R00177, EC 2.5.1.6). Catalysed by S-adenosylmethionine synthetase: Desdi_2745.
2. S-Adenosyl-L-methionine => S-Adenosyl-L-homocysteine. S-Adenosyl-L-methionine + DNA cytosine <=> S-Adenosyl-L-homocysteine + 5-Methylcytosine in DNA (R04858, EC 2.1.1.37). Catalysed by DNA (cytosine-5)-methyltransferase 1: Desdi_1341, Desdi_1733.
3. S-Adenosyl-L-homocysteine => L-Homocysteine. S-Adenosyl-L-homocysteine + H2O <=> Adenosine + L-Homocysteine (R00192, EC 3.13.2.1). Catalysed by adenosylhomocysteinase: Desdi_2124.
4. L-Serine + L-Homocysteine => L-Cystathionine. Reaction R01290. No gene is listed for this step.

## Further reactions
S-Adenosyl-L-methionine => S-Adenosylmethioninamine. S-Adenosyl-L-methionine + H+ <=> S-Adenosylmethioninamine + CO2 (R00178, EC 4.1.1.50). Catalysed by S-adenosylmethionine decarboxylase: Desdi_0984, Desdi_2329.
S-Adenosylmethioninamine => 5'-Methylthioadenosine. S-Adenosylmethioninamine + Putrescine <=> 5'-Methylthioadenosine + Spermidine (R01920, EC 2.5.1.16). Catalysed by spermidine synthase: Desdi_0147.
5'-Methylthioadenosine => S-Methyl-5-thio-D-ribose 1-phosphate. 5'-Methylthioadenosine + Orthophosphate <=> Adenine + S-Methyl-5-thio-D-ribose 1-phosphate (R01402, EC 2.4.2.28). Catalysed by purine-nucleoside/S-methyl-5'-thioadenosine phosphorylase / adenosine deaminase: Desdi_2795.
S-Methyl-5-thio-D-ribose 1-phosphate <=> S-Methyl-5-thio-D-ribulose 1-phosphate (R04420, EC 5.3.1.23). Catalysed by methylthioribose-1-phosphate isomerase: Desdi_2654.
Methanethiol => L-Methionine. O-Acetyl-L-homoserine + Methanethiol <=> L-Methionine + Acetate (R00651, EC 2.5.1.49). Catalysed by O-acetylhomoserine (thiol)-lyase: Desdi_0925.
5'-Methylthioadenosine => 5'-S-Methyl-5'-thioinosine. 5'-Methylthioadenosine + H2O <=> 5'-S-Methyl-5'-thioinosine + Ammonia (R09660, EC 3.5.4.31). Catalysed by 5-methylthioadenosine/S-adenosylhomocysteine deaminase: Desdi_2652.
5'-S-Methyl-5'-thioinosine => S-Methyl-5-thio-D-ribose 1-phosphate. 5'-S-Methyl-5'-thioinosine + Orthophosphate <=> Hypoxanthine + S-Methyl-5-thio-D-ribose 1-phosphate (R09668, EC 2.4.2.44). Catalysed by 5'-methylthioinosine phosphorylase: Desdi_2655.
S-Inosyl-L-homocysteine => S-Adenosyl-L-homocysteine. S-Adenosyl-L-homocysteine + H2O <=> S-Inosyl-L-homocysteine + Ammonia (R00193, EC 3.5.4.28). Catalysed by 5-methylthioadenosine/S-adenosylhomocysteine deaminase: Desdi_2652.
L-Homoserine => O-Acetyl-L-homoserine. Acetyl-CoA + L-Homoserine <=> CoA + O-Acetyl-L-homoserine (R01776, EC 2.3.1.31). Catalysed by homoserine O-succinyltransferase/O-acetyltransferase: Desdi_3319.
O-Acetyl-L-homoserine => L-Homocysteine. O-Acetyl-L-homoserine + Hydrogen sulfide <=> L-Homocysteine + Acetate (R01287, EC 2.5.1.49). Catalysed by O-acetylhomoserine (thiol)-lyase: Desdi_0925.
O-Acetyl-L-homoserine => L-Homocysteine. O-Acetyl-L-homoserine + Thiosulfate + Thioredoxin + H+ <=> L-Homocysteine + Sulfite + Thioredoxin disulfide + Acetate (R02026). Catalysed by O-acetylhomoserine (thiol)-lyase: Desdi_0925.
2-Oxobutanoate <=> (S)-2-Aminobutanoate. (S)-2-Aminobutanoate + 2-Oxoglutarate <=> 2-Oxobutanoate + L-Glutamate (R10991, EC 2.6.1.42). Catalysed by branched-chain amino acid aminotransferase: Desdi_1612.
3-Sulfino-L-alanine => 3-Sulfinylpyruvate. 3-Sulfino-L-alanine + 2-Oxoglutarate <=> 3-Sulfinylpyruvate + L-Glutamate (R02619, EC 2.6.1.1). Catalysed by aspartate aminotransferase: Desdi_1565.
L-Cysteine <=> Mercaptopyruvate. L-Cysteine + 2-Oxoglutarate <=> Mercaptopyruvate + Glutamate (R00896, EC 2.6.1.1). Catalysed by aspartate aminotransferase: Desdi_1565.
L-Cysteate <=> 3-Sulfopyruvate. L-Cysteate + 2-Oxoglutarate <=> 3-Sulfopyruvate + L-Glutamate (R02433, EC 2.6.1.1). Catalysed by aspartate aminotransferase: Desdi_1565.
L-Cysteine <=> D-Cysteine (R00903, EC 5.1.1.10). Catalysed by amino-acid racemase: Desdi_0820.
D-Cysteine => Pyruvate. D-Cysteine + H2O <=> Hydrogen sulfide + Ammonia + Pyruvate (R01874, EC 4.4.1.15). Catalysed by D-cysteine desulfhydrase: Desdi_0199.
L-Serine => Dehydroalanine. L-Serine <=> Dehydroalanine + H2O (R00590, EC 4.3.1.17). Catalysed by L-serine dehydratase: Desdi_2721, Desdi_2722.
O-Phospho-L-serine <=> 3-Phosphonooxypyruvate. O-Phospho-L-serine + 2-Oxoglutarate <=> 3-Phosphonooxypyruvate + L-Glutamate (R04173, EC 2.6.1.52). Catalysed by phosphoserine aminotransferase: Desdi_3317.
3-Phosphonooxypyruvate <=> 3-Phospho-D-glycerate. 3-Phospho-D-glycerate + NAD+ <=> 3-Phosphonooxypyruvate + NADH + H+ (R01513, EC 1.1.1.95). Catalysed by D-3-phosphoglycerate dehydrogenase / 2-oxoglutarate reductase: Desdi_3316.
O-Phospho-L-serine => L-Cysteine. O-Phospho-L-serine + Hydrogen sulfide <=> L-Cysteine + Orthophosphate (R07274, EC 2.5.1.47). Catalysed by cysteine synthase: Desdi_0928, Desdi_1096.
(2R)-3-Sulfolactate <=> 3-Sulfopyruvate. (2R)-3-Sulfolactate + NAD+ <=> 3-Sulfopyruvate + NADH + H+ (R07136, EC 1.1.1.37). Catalysed by malate dehydrogenase: Desdi_0506.
(2R)-3-Sulfolactate => HSO3- + Pyruvate. (2R)-3-Sulfolactate <=> Pyruvate + HSO3- (R07633, EC 4.4.1.24). Catalysed by (2R)-sulfolactate sulfo-lyase subunit alpha: Desdi_3121, Desdi_3124; (2R)-sulfolactate sulfo-lyase subunit beta: Desdi_3120, Desdi_3123.

## Modules complete in this genome
Cysteine biosynthesis, serine => cysteine (M00021)
